Organism: Brassica napus
Source: MapMan bin assignment (PLAZA 5.0)

Genes assigned to this bin (5):
C06p09910, A06p00530, C06p15660, C05p53580, A05p35390

MapMan bin: Multi-process regulation > ppGpp (hyperphosphorylated guanylate) signalling > bifunctional ppGpp synthetase and hydrolase (RSH)
Identifier: 27.13.2
Parent bin: Multi-process regulation > ppGpp (hyperphosphorylated guanylate) signalling
